Organism: Oryza sativa ssp. japonica
Source: MapMan bin assignment (PLAZA 5.0)

Subunit beta (2):
LOC4326915, LOC4349913

Subunit gamma (2):
- LOC4332129 (coatomer subunit gamma-1-like)
- LOC4342665 (coatomer subunit gamma-2-like)

Subunit delta (4):
LOC4338376, LOC9267932, LOC4338375, LOC4327409

Subunit zeta (3):
- LOC4327378 (coatomer subunit zeta-3-like)
- LOC4339020 (coatomer subunit zeta-1-like)
- LOC4329152 (coatomer subunit zeta-2-like)

MapMan bin: Vesicle trafficking > Golgi-ER retrograde trafficking > Coat protein I (COPI) coatomer machinery > coat protein complex > cargo adaptor F-subcomplex
Identifier: 22.2.1.1.4
Parent bin: Vesicle trafficking > Golgi-ER retrograde trafficking > Coat protein I (COPI) coatomer machinery > coat protein complex
Child terms with annotated genes: Vesicle trafficking > Golgi-ER retrograde trafficking > Coat protein I (COPI) coatomer machinery > coat protein complex > cargo adaptor F-subcomplex > subunit beta (2); Vesicle trafficking > Golgi-ER retrograde trafficking > Coat protein I (COPI) coatomer machinery > coat protein complex > cargo adaptor F-subcomplex > subunit gamma (2); Vesicle trafficking > Golgi-ER retrograde trafficking > Coat protein I (COPI) coatomer machinery > coat protein complex > cargo adaptor F-subcomplex > subunit delta (4); Vesicle trafficking > Golgi-ER retrograde trafficking > Coat protein I (COPI) coatomer machinery > coat protein complex > cargo adaptor F-subcomplex > subunit zeta (3)
